# Cagra.0053s0018 targets

Organism: Capsella grandiflora
Source: PlantRegMap
Method: promoter motif matches that lie in conserved elements or pass the FunTFBS conservation filter

Targets with a functional binding site (FunTFBS) (6):
Cagra.1681s0004 Cagra.1561s0048 Cagra.7520s0004 Cagra.3166s0078 Cagra.6066s0004 Cagra.0026s0031

Targets with a motif in a conserved element (86):
Cagra.0007s0022, Cagra.0007s0067, Cagra.0007s0068, Cagra.0007s0082, Cagra.0062s0019, Cagra.0084s0031, Cagra.0167s0004, Cagra.0179s0002, Cagra.0179s0003, Cagra.0268s0019, Cagra.0301s0063, Cagra.0316s0008, Cagra.0342s0014, Cagra.0381s0006, Cagra.0430s0058, Cagra.0430s0059, Cagra.0448s0012, Cagra.0448s0013, Cagra.0534s0040, Cagra.0534s0041, Cagra.0537s0024, Cagra.0537s0025, Cagra.0567s0014, Cagra.0570s0010, Cagra.0596s0062,
Cagra.0690s0037, Cagra.0853s0007, Cagra.0897s0081, Cagra.0925s0001, Cagra.0993s0105, Cagra.1085s0009, Cagra.1085s0071, Cagra.1111s0010, Cagra.1131s0027, Cagra.1194s0049, Cagra.1365s0056, Cagra.1365s0114, Cagra.1415s0004, Cagra.1533s0006, Cagra.1619s0006, Cagra.1619s0007, Cagra.1636s0012, Cagra.1642s0032, Cagra.1695s0007, Cagra.1725s0022, Cagra.1725s0111, Cagra.18742s0004, Cagra.1889s0005, Cagra.1961s0078, Cagra.1961s0091,
Cagra.1968s0062, Cagra.2097s0020, Cagra.2129s0015, Cagra.2407s0006, Cagra.2495s0015, Cagra.2495s0032, Cagra.2542s0002, Cagra.2623s0007, Cagra.2692s0033, Cagra.2905s0006, Cagra.2913s0008, Cagra.2925s0019, Cagra.2961s0041, Cagra.3348s0001, Cagra.3392s0001, Cagra.3527s0033, Cagra.3706s0013, Cagra.3706s0027, Cagra.3930s0002, Cagra.4031s0017, Cagra.4063s0004, Cagra.4205s0013, Cagra.4205s0014, Cagra.4214s0002, Cagra.4396s0062,
Cagra.4894s0005, Cagra.5346s0001, Cagra.5414s0013, Cagra.5588s0020, Cagra.5647s0049, Cagra.5742s0017, Cagra.5864s0004, Cagra.6152s0004, Cagra.6321s0001, Cagra.6845s0021, Cagra.7242s0006
